Organism: Oryza sativa ssp. indica
Source: MapMan bin assignment (PLAZA 5.0)

Protein factor (2):
OsR498G0713707600.01, OsR498G1018944300.01

Protein factor (1):
OsR498G0612916600.01

Protein factor (1):
OsR498G0613081000.01

Protein factor (2):
OsR498G0611684400.01, OsR498G0509798200.01

Protein factor (2):
OsR498G0100606100.01 OsR498G1018987600.01

MapMan bin: RNA processing > pre-mRNA splicing > U2-type-intron-specific major spliceosome > U5 small nuclear ribonucleoprotein particle (snRNP)
Identifier: 16.2.1.4
Parent bin: RNA processing > pre-mRNA splicing > U2-type-intron-specific major spliceosome
Child terms with annotated genes: RNA processing > pre-mRNA splicing > U2-type-intron-specific major spliceosome > U5 small nuclear ribonucleoprotein particle (snRNP) > protein factor (U5-15kDa/YLS8) (2); RNA processing > pre-mRNA splicing > U2-type-intron-specific major spliceosome > U5 small nuclear ribonucleoprotein particle (snRNP) > protein factor (SNU114/U5-116kDa) (1); RNA processing > pre-mRNA splicing > U2-type-intron-specific major spliceosome > U5 small nuclear ribonucleoprotein particle (snRNP) > protein factor (snRNP40/U5-40kDa) (1); RNA processing > pre-mRNA splicing > U2-type-intron-specific major spliceosome > U5 small nuclear ribonucleoprotein particle (snRNP) > protein factor (PRPF8/SUS2) (2); RNA processing > pre-mRNA splicing > U2-type-intron-specific major spliceosome > U5 small nuclear ribonucleoprotein particle (snRNP) > protein factor (PRPF6/PRP1/STA1) (2)
